L-serine biosynthesis in Penicillium vulpinum

Class: Amino-acid biosynthesis. Proteins placed by automatic annotation (unreviewed entries).

Sub-pathway: L-serine from 3-phospho-D-glycerate
Step 1 of 3: phosphoglycerate dehydrogenase (EC 1.1.1.95); 2-oxoglutarate reductase (EC 1.1.1.399). Genes: PENVUL_c009G09490 (A0A1V6S425)
  (2R)-3-phosphoglycerate + NAD(+) = 3-phosphooxypyruvate + NADH + H(+) [RHEA:12641]
  (R)-2-hydroxyglutarate + NAD(+) = 2-oxoglutarate + NADH + H(+) [RHEA:49612]

Not placed at a step:
Other members. Genes: PENVUL_c007G04850 (A0A1V6S6E3)
